Target: Hspa2
Organism: Mus musculus (translated from human by orthology)
Identifier: P17156
Protein name: Heat shock-related 70 kDa protein 2

Regulation collected from pathway and interaction resources:
Map3k3 (Mitogen-activated protein kinase kinase kinase 3) acts on Hspa2 [HPRD, PhosphoPoint, SPIKE; PMID 1474216, 14743216, 17145710]
Ripk2 (Receptor-interacting serine/threonine-protein kinase 2) acts on Hspa2 [PhosphoPoint, SPIKE; PMID 14743216, 17145710]
Cdk1 (Cyclin-dependent kinase 1) acts on Hspa2 [HPRD, PhosphoPoint; PMID 9247342]
Mapk8 inhibits Hspa2 [Adhesome; PMID 10592173]
Signalling regulators without a cited paper, each activates Hspa2: Cdk7, Lyn, Ptk2b, Tgfbr2 [Wang]
Binding partners, no direction known: Bag4 [HuRI, IntAct, Lit-BM-17; PMID 25036637, 32296183]; Ewsr1 [HPRD, SPIKE; PMID 16713569]; Hsf2 [HINT, IntAct; PMID 33961781, 25036637]; Hspbp1 [HINT, HPRD, IntAct, SPIKE; PMID 33961781, 35271311, 16189514, 16713569, 25416956]; Meox2 [HPRD, SPIKE; PMID 16713569]; Ptk2 [Adhesome, Wang; PMID 12611892]